Bacterial chemotaxis - Vibrio rotiferianus
KEGG pathway vro02030
Organism: Vibrio rotiferianus (Prokaryotes > Bacteria > other Gammaproteobacteria > Vibrio)
Projected from a reference pathway through KEGG orthologs, so not all of it need apply to this organism.
Class: Cellular Processes > Cell motility

[Interactions and regulation (reference wiring, genes placed by orthology)]
BSZ04_12375 [cheA] activates BSZ04_12365 [cheY]/BSZ04_16925 [cheY], BSZ04_12380 [cheB] and BSZ04_06945 [cheV] group (BSZ04_06945 [cheV], BSZ04_07585 [cheV], BSZ04_13290 [cheV], BSZ04_19550 [cheV]) by phosphorylation.
BSZ04_12380 [cheB] activates and inhibits BSZ04_00620 [mcp] group (BSZ04_00620 [mcp], BSZ04_01615 [mcp], BSZ04_02310 [mcp], BSZ04_02370 [mcp], BSZ04_03280 [mcp], BSZ04_03625 [mcp], BSZ04_04145 [mcp], BSZ04_05875 [mcp], BSZ04_05880 [mcp], BSZ04_06615 [mcp], BSZ04_06960 [mcp], BSZ04_06970 [mcp], BSZ04_07270 [mcp], BSZ04_08020 [mcp], BSZ04_08095 [mcp], BSZ04_08645 [mcp], BSZ04_09190 [mcp], BSZ04_10300 [mcp], BSZ04_12725 [mcp], BSZ04_13750 [mcp], BSZ04_15480 [mcp], BSZ04_15635 [mcp], BSZ04_16025 [mcp], BSZ04_16140 [mcp], BSZ04_16560 [mcp], BSZ04_16670 [mcp], BSZ04_16960 [mcp], BSZ04_17020 [mcp], BSZ04_17625 [mcp], BSZ04_17640 [mcp], BSZ04_17680 [mcp], BSZ04_18365 [mcp], BSZ04_21360 [mcp], BSZ04_22430 [mcp]) and BSZ04_05485 [aer]/BSZ04_07135 [aer]/BSZ04_08055 [aer] by demethylation.
BSZ04_05485 [aer]/BSZ04_07135 [aer]/BSZ04_08055 [aer] activates the complex of BSZ04_12390 [cheW]/BSZ04_12395 [cheW] + BSZ04_12375 [cheA].
BSZ04_00620 [mcp] group activates the complex of BSZ04_12390 [cheW]/BSZ04_12395 [cheW] + BSZ04_12375 [cheA].
BSZ04_12365 [cheY]/BSZ04_16925 [cheY] acts indirectly on the complex of BSZ04_02680 [fliN]/BSZ04_12315 [fliN] + BSZ04_12310 [fliM] + BSZ04_02650 [fliG]/BSZ04_12280 [fliG].
The complex of BSZ04_02680 [fliN]/BSZ04_12315 [fliN] + BSZ04_12310 [fliM] + BSZ04_02650 [fliG]/BSZ04_12280 [fliG] acts indirectly on the complex of BSZ04_02750 [motA]/BSZ04_20065 [motA] + motB/BSZ04_02755 [motB].
BSZ04_19545 [cheR] activates and inhibits BSZ04_00620 [mcp] group and BSZ04_05485 [aer]/BSZ04_07135 [aer]/BSZ04_08055 [aer] by methylation.
BSZ04_12370 [cheZ] inhibits BSZ04_12365 [cheY]/BSZ04_16925 [cheY] by dephosphorylation.
BSZ04_09705 [cheX] inhibits BSZ04_12365 [cheY]/BSZ04_16925 [cheY] by dephosphorylation.
BSZ04_02680 [fliN]/BSZ04_12315 [fliN] inhibits BSZ04_12365 [cheY]/BSZ04_16925 [cheY] by dephosphorylation.
Maltose activates BSZ04_06790 [malE].
D-Ribose activates BSZ04_00530 [rbsB].

[Genes]
BSZ04_00620: methyl-accepting chemotaxis protein [K03406]
BSZ04_01615: hypothetical protein [K03406]
BSZ04_02310: methyl-accepting chemotaxis protein [K03406]
BSZ04_02370: methyl-accepting chemotaxis protein [K03406]
BSZ04_03280: hypothetical protein [K03406]
BSZ04_03625: chemotaxis protein [K03406]
BSZ04_04145: chemotaxis protein [K03406]
BSZ04_05875: methyl-accepting chemotaxis protein [K03406]
BSZ04_05880: methyl-accepting chemotaxis protein [K03406]
BSZ04_06615: chemotaxis protein [K03406]
BSZ04_06960: methyl-accepting chemotaxis protein [K03406]
BSZ04_06970: chemotaxis protein [K03406]
BSZ04_07270: methyl-accepting chemotaxis protein [K03406]
BSZ04_08020: methyl-accepting chemotaxis protein [K03406]
BSZ04_08095: methyl-accepting chemotaxis protein [K03406]
BSZ04_08645: methyl-accepting chemotaxis protein [K03406]
BSZ04_09190: methyl-accepting chemotaxis protein [K03406]
BSZ04_10300: chemotaxis protein [K03406]
BSZ04_12725: methyl-accepting chemotaxis protein [K03406]
BSZ04_13750: methyl-accepting chemotaxis protein [K03406]
BSZ04_15480: methyl-accepting chemotaxis protein [K03406]
BSZ04_15635: hypothetical protein [K03406]
BSZ04_16025: methyl-accepting chemotaxis protein [K03406]
BSZ04_16140: methyl-accepting chemotaxis protein [K03406]
BSZ04_16560: methyl-accepting chemotaxis protein [K03406]
BSZ04_16670: hypothetical protein [K03406]
BSZ04_16960: methyl-accepting chemotaxis protein [K03406]
BSZ04_17020: methyl-accepting chemotaxis protein [K03406]
BSZ04_17625: methyl-accepting chemotaxis protein [K03406]
BSZ04_17640: methyl-accepting chemotaxis protein [K03406]
BSZ04_17680: methyl-accepting chemotaxis protein [K03406]
BSZ04_18365: methyl-accepting chemotaxis protein [K03406]
BSZ04_21360: methyl-accepting chemotaxis protein [K03406]
BSZ04_22430: chemotaxis protein [K03406]
BSZ04_05485: chemotaxis protein [K03776]
BSZ04_07135: hypothetical protein [K03776]
BSZ04_08055: chemotaxis protein [K03776]
BSZ04_06790: maltose ABC transporter substrate-binding protein MalE [K10108]
BSZ04_00530: D-ribose ABC transporter substrate-binding protein RbsB [K10439]
BSZ04_12375: chemotaxis protein CheA [K03407; EC 2.7.13.3]
BSZ04_12390: chemotaxis protein CheW [K03408]
BSZ04_12395: chemotaxis protein CheW [K03408]
BSZ04_12365: response regulator [K03413]
BSZ04_16925: hypothetical protein [K03413]
BSZ04_12370: protein phosphatase [K03414]
BSZ04_09705: chemotaxis protein CheX [K03409]
BSZ04_12380: chemotaxis response regulator protein-glutamate methylesterase [K03412; EC 3.1.1.61, 3.5.1.44]
BSZ04_06945: chemotaxis protein CheW [K03415]
BSZ04_07585: chemotaxis protein CheV [K03415]
BSZ04_13290: chemotaxis protein CheW [K03415]
BSZ04_19550: chemotaxis protein CheW [K03415]
BSZ04_19545: chemotaxis protein CheR [K00575; EC 2.1.1.80]
BSZ04_02650: flagellar motor switch protein FliG [K02410]
BSZ04_12280: flagellar motor switch protein FliG [K02410]
BSZ04_12310: flagellar motor switch protein FliM [K02416]
BSZ04_02680: flagellar motor switch protein FliN [K02417]
BSZ04_12315: flagellar motor switch protein FliN [K02417]
BSZ04_02750: flagellar motor stator protein MotA [K02556]
BSZ04_20065: flagellar motor protein PomA [K02556]
BSZ04_02755: chemotaxis protein [K02557]
motB (BSZ04_20060): flagellar motor protein MotB [K02557]
